A KEGG organism pathway
Organism: Lottia gigantea (owl limpet) (Eukaryotes > Animals > other Protostomes > Mollusks)
Derived from the reference map by orthology, which does not show that the pathway is active here.

[Genes]
  LOTGIDRAFT_239003: hypothetical protein [K06528]
  LOTGIDRAFT_224800: hypothetical protein [K06265]
  LOTGIDRAFT_104632: hypothetical protein [K16498]
  LOTGIDRAFT_51683: hypothetical protein [K16498]
  LOTGIDRAFT_52062: hypothetical protein [K16498]
  LOTGIDRAFT_62221: hypothetical protein [K16498]
  LOTGIDRAFT_71692: hypothetical protein [K16498]
  LOTGIDRAFT_71700: hypothetical protein [K16498]
  LOTGIDRAFT_71703: hypothetical protein [K16498]
  LOTGIDRAFT_71708: hypothetical protein [K16498]
  LOTGIDRAFT_82027: hypothetical protein [K16498]

The pathway described above: Virion - Lassa virus and SFTS virus - Lottia gigantea (owl limpet)
KEGG pathway lgi03273
Class: Genetic Information Processing > Information processing in viruses
